Gluconeogenesis in Pseudoxanthomonas broegbernensis

Class: Carbohydrate biosynthesis. Proteins placed by automatic annotation (unreviewed entries).

Member: pyruvate, water dikinase (EC 2.7.9.2). Genes: B1992_14570 (A0A7V8GK36)
  pyruvate + ATP + H2O = phosphoenolpyruvate + AMP + phosphate + 2 H(+) [RHEA:11364]
Member: glucose-6-phosphate isomerase (EC 5.3.1.9). Genes: pgi (B1992_14040, A0A7V8K5T3)
  alpha-D-glucose 6-phosphate = beta-D-fructose 6-phosphate [RHEA:11816]
Member: triose-phosphate isomerase (EC 5.3.1.1). Genes: tpiA (B1992_03590, A0A7V8GPJ2)
  D-glyceraldehyde 3-phosphate = dihydroxyacetone phosphate [RHEA:18585]
